Protoporphyrin-IX biosynthesis in Pelagerythrobacter marensis

Class: Porphyrin-containing compound metabolism. Proteins placed by automatic annotation (unreviewed entries).

Sub-pathway: 5-aminolevulinate from glycine
Step 1 of 1: 5-aminolevulinate synthase (EC 2.3.1.37). Genes: AM2010_1025 (A0A0G3X910)
  succinyl-CoA + glycine + H(+) = 5-aminolevulinate + CO2 + CoA [RHEA:12921]

Sub-pathway: coproporphyrinogen-III from 5-aminolevulinate
Step 1 of 4: porphobilinogen synthase (EC 4.2.1.24). Genes: AM2010_2220 (A0A0G3XD13)
  2 5-aminolevulinate = porphobilinogen + 2 H2O + H(+) [RHEA:24064]
Step 2 of 4: hydroxymethylbilane synthase (EC 2.5.1.61). Genes: AM2010_1802 (A0A0G3X8I7)
  4 porphobilinogen + H2O = hydroxymethylbilane + 4 NH4(+) [RHEA:13185]
Step 4 of 4: uroporphyrinogen decarboxylase (EC 4.1.1.37). Genes: hemE (AM2010_2246, A0A0G3XCI2)
  uroporphyrinogen III + 4 H(+) = coproporphyrinogen III + 4 CO2 [RHEA:19865]

Sub-pathway: protoporphyrin-IX from protoporphyrinogen-IX
Step 1 of 1. Genes: AM2010_2245 (A0A0G3XD29)
  protoporphyrinogen IX + 3 A = protoporphyrin IX + 3 AH2 [RHEA:62000]
